Organism: Micromonas pusilla CCMP1545. Proteins placed by automatic annotation (unreviewed entries).

Sub-pathway: sulfite from sulfate
Step 2 of 3: adenylyl-sulfate kinase (EC 2.7.1.25). Genes: MICPUCDRAFT_49355 (C1MGJ1)
  adenosine 5'-phosphosulfate + ATP = 3'-phosphoadenylyl sulfate + ADP + H(+) [RHEA:24152]

Pathway: hydrogen sulfide biosynthesis (sulfur metabolism) in Micromonas pusilla CCMP1545.
